One subsystem of Chlorella Ohadii GEM (fayazsoleymani/c_ohadii_GEM), a genome-scale metabolic model of Chlorella ohadii: 21 reactions and 31 genes.
The model file names no subsystems; reactions are grouped by the subsystem or pathway that their identifiers have in BiGG, VMH, KEGG or MetaCyc, so a group may be only a fragment of its pathway.

reaction | equation | compartment | EC | gene rule | PMID
18S rRNA (guanine1575-N7)-methyltransferase | Guanine1575-in-18StRNAs + S-adenosyl-L-methionine -> S-adenosyl-L-homocysteine + N7-methylGuanine1575-in-18StRNAs | cytoplasm | 2.1.1.309 | KAI7840374.1 | -
5-diphosphoinositol-pentakisphosphate 1-kinase | 1D-myoinositol 5-diphosphate 1,2,3,4,6-pentakisphosphate [cytoplasm] + ATP [cytoplasm] + 6.39737e-05 prot_KAI7843560.1 [0] -> 1D-myo-inositol 1,5-bis(diphosphate) 2,3,4,6-tetrakisphosphate [cytoplasm] + ADP [cytoplasm] | several | 2.7.4.24 | KAI7842258.1 | -
beta-carotene 3-hydroxylase;beta-carotene hydroxylase;/beta-carotene 3-hydroxylase | beta-carotene [chloroplast] + 2 H+ [chloroplast] + oxygen [chloroplast] + 2 Reduced-ferredoxins [chloroplast] + 1.4943e-05 prot_KAI7843560.1 [0] -> beta-cryptoxanthin [chloroplast] + H2O [chloroplast] + 2 Oxidized-ferredoxins [chloroplast] | several | - | KAI7837698.1 | -
arginyl-tRNA--protein transferase | Charged-ARG-tRNAs + N-terminal-L-cysteine-sulfonate -> ARG-tRNAs + L-arginyl-3-sulfo-L-alaninyl-Peptides + H+ | cytoplasm | 2.3.2.8 | KAI7844474.1 | -
[histone H3] N6,N6-dimethyl-L-lysine-9 demethylase;[histone H3]-N6,N6-dimethyl-L-lysine-9 demethylase | 2 2-oxoglutarate + Histone-H3-K9m2 + 2 oxygen -> 2 CO2 + 2 formaldehyde + Histone-H3-K9 + 2 succinate | cytoplasm | 1.14.11.65 | KAI7836381.1 | -
peptidyl-tRNA hydrolase | N-Substituted-Aminoacyl-tRNA + H2O -> N-Substituted-Amino-Acids + H+ + tRNAs | mitochondrion | 3.1.1.29 | KAI7835641.1 | -
methionine aminopeptidase | L-methionyl-L-seryl-Protein + H2O -> N-terminal-L-Serine + L-methionine | cytoplasm | 3.4.11.18 | KAI7837907.1 or KAI7839261.1 or KAI7844286.1 | -
diaminopimelate epimerase | L,L-diaminopimelate [chloroplast] + 2.04872e-05 prot_KAI7837050.1 [0] -> meso-diaminopimelate [chloroplast] | several | 5.1.1.7 | KAI7846034.1 | -
2-(3-amino-3-carboxypropyl)histidine synthase | S-adenosyl-L-methionine [cytoplasm] + eEF-2-Histidines [cytoplasm] + 4.56323e-05 prot_KAI7838691.1 [0] -> 2-3-CARBOXY-3-AMINOPROPYL-L-HISTIDINE [cytoplasm] + H+ [cytoplasm] + S-methyl-5'-thioadenosine [cytoplasm] | several | 2.5.1.108 | KAI7838390.1 | -
3-decaprenyl-4-hydroxybenzoate hydroxylase | 3-decaprenyl-4-hydroxybenzoate + H+ + NADPH + oxygen -> 3,4-dihydroxy-5-all-trans-decaprenylbenzoate + H2O + NADP+ | chloroplast | 1.14.15.45 | KAI7843241.1 | -
molybdopterin synthase sulfurtransferase | Carboxyadenylated-MPT-synthases + Donor-H2 + L-Cysteine-Desulfurase-persulfide -> AMP + Acceptor + Cysteine-Desulfurase-L-cysteine + Thiocarboxylated-MPT-synthases + H+ | cytoplasm | 2.8.1.11 | KAI7842611.1 | -
tetracenomycin B2  oxygenase | tetracenomycin B2 [mitochondrion] + 2 H+ [mitochondrion] + 2 NADPH [mitochondrion] + 2 oxygen [mitochondrion] + 0.000296028 prot_KAI7837050.1 [0] -> 8-demethyltetracenomycin C [mitochondrion] + H2O [mitochondrion] + 2 NADP+ [mitochondrion] | several | 1.14.13.200 | KAI7845260.1 | -
acyl-acp:sn-glycerol-3-phosphate 1-O-acyltransferase (glycerol-3-phosphate acyltransferase) | Cis-vaccenoyl-ACPs + sn-glycerol 3-phosphate -> 1-cis-vaccenoyl-sn-glycerol-3-phosphate + Acyl-carrier protein | endoplasmicReticulum | 2.3.1.15 | KAI7841453.1 | -
1-18:2-2-18:2-monogalactosyldiacylglycerol desaturase | 1-18:2-2-18:2-monogalactosyldiacylglycerol + 2 Reduced-ferredoxins + 2 H+ + oxygen -> 1-18:3-2-18:2-monogalactosyldiacylglycerol + 2 Oxidized-ferredoxins + 2 H2O | thylakoidPlastid | 1.14.19.35 | KAI7841385.1 | -
phenylalanine decarboxylase;aromatic amino acid decarboxylase;L-phenylalanine decarboxylase | H+ [cytoplasm] + L-phenylalanine [cytoplasm] + 5.80491e-05 prot_KAI7845701.1 [0] -> CO2 [cytoplasm] + 2-phenylethylamine [cytoplasm] | several | 4.1.1.28, 4.1.1.53 | KAI7846108.1 | -
N-terminal methionine Nalpha-acetyltransferase;N-terminal L-methionine Nalpha-acetyltransferase | acetyl-CoA + L-methionyl-L-leucyl-Protein -> CoA + N-Ac-L-methionyl-L-leucyl-Protein + H+ | cytoplasm | 2.3.1.256, 2.3.1.258 | KAI7838932.1 | -
glutathione S-conjugate gamma-glutamate hydrolase;glutathioneS-conjugate gamma-glutamate hydrolase;glutathione-S-conjugate gamma-glutamate hydrolase;glutathione-S conjugate gamma-glutamyl hydrolase | S-Substituted-Glutathione [mitochondrion] + H2O [mitochondrion] + 3.70283e-05 prot_KAI7845624.1 [0] -> L-glutamate [mitochondrion] + CPD-6262 [mitochondrion] | several | 3.4.19.13 | KAI7838520.1 | -
cellobiose beta-glucosidase | beta-D-cellobiose [cytoplasm] + H2O [cytoplasm] -> pmet_RXN-10773 [0] | several | 3.2.1.21 | KAI7837513.1 or KAI7841512.1 or KAI7841916.1 or KAI7839664.1 or KAI7836464.1 or KAI7836814.1 | -
3-hydroxyacyl-CoA dehydrogenase;long-chain-enoyl-CoA hydratase_endoplasmicReticulum | H2O + Long-Chain-Trans-23-Dehydroacyl-CoA -> Long-Chain-3S-Hydroxyacyl-CoAs | endoplasmicReticulum | 4.2.1.17 | KAI7835999.1 or KAI7838795.1 | -
calcium-transporting ATPase;plasma membrane Ca2+-ATPase;plasma membrane calcium-transporting ATPase;plastid envelope ATPase;calmodulin-stimulated calcium-ATPase_lysosomeVacuole | ATP [lysosomeVacuole] + H2O [lysosomeVacuole] -> pmet_TRANS-RXN-194 [0] | several | 7.2.2.10 | KAI7839165.1 or KAI7841822.1 or KAI7842653.1 or KAI7845370.1 | -
methionine aminopeptidase_mitochondrion | H2O + L-methionyl-glycyl-Protein -> L-methionine + N-terminal-glycine | mitochondrion | 3.4.11.18 | KAI7837907.1 or KAI7839261.1 or KAI7844286.1 | -

Genes: KAI7840374.1, KAI7842258.1, KAI7837698.1, KAI7844474.1, KAI7836381.1, KAI7835641.1, KAI7837907.1, KAI7839261.1, KAI7844286.1, KAI7846034.1, KAI7838390.1, KAI7843241.1, KAI7842611.1, KAI7845260.1, KAI7841453.1, KAI7841385.1, KAI7846108.1, KAI7838932.1, KAI7838520.1, KAI7837513.1, KAI7841512.1, KAI7841916.1, KAI7839664.1, KAI7836464.1, KAI7836814.1, KAI7835999.1, KAI7838795.1, KAI7839165.1, KAI7841822.1, KAI7842653.1, KAI7845370.1

Subsystem: Ac/N-end rule pathway